One subsystem of EMBL GEMs Rhizobium undicola ORS 992 ATCC 700741, a genome-scale metabolic model of Rhizobium undicola ORS 992 ATCC 700741: 60 reactions and 66 genes.
The model file names no subsystems; reactions are grouped by the subsystem or pathway that their identifiers have in BiGG, VMH, KEGG or MetaCyc, so a group may be only a fragment of its pathway.

1. 2 Phosphoglycolate transport inout via proton symport
   H+ [extracellular space] + 2-Phosphoglycolate [extracellular space] <-> 2-Phosphoglycolate [cytosol] + H+ [cytosol]

2. 3  AMP transport inout via proton symport
   3'-AMP [extracellular space] + H+ [extracellular space] <-> H+ [cytosol] + 3'-AMP [cytosol]

3. 3  CMP transport in via proton symport
   3'-cmp [extracellular space] + H+ [extracellular space] <-> H+ [cytosol] + 3'-cmp [cytosol]

4. Guanosine 3  phsophate transport inout via proton symport
   3'-GMP [extracellular space] + H+ [extracellular space] <-> H+ [cytosol] + 3'-GMP [cytosol]

5. 3  UMP transport in via proton symport
   3'-UMP [extracellular space] + H+ [extracellular space] <-> H+ [cytosol] + 3'-UMP [cytosol]

6. Acetoin transport via ABC system
   ATP [cytosol] + H2O [cytosol] + R Acetoin [extracellular space] -> ADP [cytosol] + H+ [cytosol] + Phosphate [cytosol] + R Acetoin [cytosol]

7. L-arabinose transport via ABC system, EC 3.6.3.17
   ATP [cytosol] + H2O [cytosol] + L-Arabinose [extracellular space] -> ADP [cytosol] + L-Arabinose [cytosol] + H+ [cytosol] + Phosphate [cytosol]
   Genes: WP_027487548.1 and WP_027487607.1 and WP_051558902.1

8. L asparagine reversible transport via proton symport
   L-Asparagine [extracellular space] + H+ [extracellular space] <-> L-Asparagine [cytosol] + H+ [cytosol]
   Genes: WP_084268459.1

9. Butanesulfonate transport via ABC system
   ATP [cytosol] + H2O [cytosol] + Butanesulfonate [extracellular space] -> ADP [cytosol] + H+ [cytosol] + Phosphate [cytosol] + Butanesulfonate [cytosol]

10. Calcium transport inout via proton antiporter
   Calcium [cytosol] + H+ [extracellular space] <-> H+ [cytosol] + Calcium [extracellular space]
   Genes: WP_027488323.1

11. Cadminum transport out via antiport
   Cadmium [cytosol] + H+ [extracellular space] + Potassium [extracellular space] -> H+ [cytosol] + Potassium [cytosol] + Cadmium [extracellular space]
   Genes: WP_027488792.1

12. Choline sulfate transport in via ABC system
   ATP [cytosol] + H2O [cytosol] + Choline sulfate [extracellular space] -> ADP [cytosol] + H+ [cytosol] + Phosphate [cytosol] + Choline sulfate [cytosol]

13. COAt
   CoA [extracellular space] <-> CoA [cytosol]

14. Chromate transport out via proton antiport
   H+ [extracellular space] + Chromate [cytosol] -> H+ [cytosol] + Chromate [extracellular space]

15. Copper export via ATPase, EC 3.6.3.4
   ATP [cytosol] + Cu2+ [cytosol] + H2O [cytosol] -> ADP [cytosol] + H+ [cytosol] + Phosphate [cytosol] + Cu2+ [extracellular space]
   Genes: WP_027489121.1

16. Diacetyl transport out via proton antiport
   H+ [extracellular space] + Diacetyl [cytosol] -> H+ [cytosol] + Diacetyl [extracellular space]

17. Dextrin transport in via proton symport
   H+ [extracellular space] + Dextrin [extracellular space] -> H+ [cytosol] + Dextrin [cytosol]

18. Ethanesulfonate transport via ABC system
   ATP [cytosol] + H2O [cytosol] + Ethanesulfonate [extracellular space] -> ADP [cytosol] + H+ [cytosol] + Phosphate [cytosol] + Ethanesulfonate [cytosol]

19. Iron (II) transport via ABC system
   ATP [cytosol] + H2O [cytosol] + Fe2+ [extracellular space] -> ADP [cytosol] + Fe2+ [cytosol] + H+ [cytosol] + Phosphate [cytosol]
   Genes: WP_027487109.1

20. Folate transport via proton simport
   H+ [extracellular space] + Folate [extracellular space] <-> H+ [cytosol] + Folate [cytosol]

21. D-fructose transport via PEP:Pyr PTS
   Phosphoenolpyruvate [cytosol] + D-Fructose [extracellular space] -> D-Fructose 1-phosphate [cytosol] + Pyruvate [cytosol]
   Genes: WP_027486602.1 or (WP_027486602.1 and WP_027486852.1 and WP_027488239.1)

22. D-galactose transport via ABC system, EC 3.6.3.17
   ATP [cytosol] + H2O [cytosol] + D-Galactose [extracellular space] -> ADP [cytosol] + D-Galactose [cytosol] + H+ [cytosol] + Phosphate [cytosol]
   Genes: WP_027487370.1

23. D-galactonate transport via proton symport, reversible
   D-Galactonate [extracellular space] + H+ [extracellular space] <-> D-Galactonate [cytosol] + H+ [cytosol]
   Genes: WP_027486404.1

24. Galactarate transport in via proton symport
   H+ [extracellular space] + D Galactarate [extracellular space] -> H+ [cytosol] + D Galactarate [cytosol]

25. D galactose transport in via proton symport
   D-Galactose [extracellular space] + H+ [extracellular space] -> D-Galactose [cytosol] + H+ [cytosol]
   Genes: WP_027486525.1

26. D-glucose transport via ABC system, EC 3.6.3.17
   ATP [cytosol] + H2O [cytosol] + D-Glucose [extracellular space] -> ADP [cytosol] + D-Glucose [cytosol] + H+ [cytosol] + Phosphate [cytosol]
   Genes: WP_027487519.1 and WP_027487522.1 and WP_084268457.1

27. L-glutamate transport via ABC system, EC 3.6.3.21
   ATP [cytosol] + H2O [cytosol] + L-Glutamate [extracellular space] -> ADP [cytosol] + L-Glutamate [cytosol] + H+ [cytosol] + Phosphate [cytosol]
   Genes: WP_027486064.1 and WP_027488384.1

28. Glycine transport via ABC system
   ATP [cytosol] + H2O [cytosol] + Glycine [periplasm] -> ADP [cytosol] + Glycine [cytosol] + H+ [cytosol] + Phosphate [cytosol]
   Genes: WP_027486249.1 and WP_027486250.1 and WP_027486251.1 and WP_027486252.1

29. Glycine betaine transport via proton symport, reversible
   Glycine betaine [extracellular space] + H+ [extracellular space] <-> Glycine betaine [cytosol] + H+ [cytosol]

30. Sn-Glycerol 3-phosphate transport via ABC system, EC 3.6.3.20
   ATP [cytosol] + H2O [cytosol] + Glycerol 3-phosphate [extracellular space] -> ADP [cytosol] + Glycerol 3-phosphate [cytosol] + H+ [cytosol] + Phosphate [cytosol]
   Genes: WP_027488666.1 and WP_027488667.1 and WP_027488668.1 and WP_027488669.1

31. Hexanesulfonate transport via ABC system
   ATP [cytosol] + H2O [cytosol] + Hexanesulfonate [extracellular space] -> ADP [cytosol] + H+ [cytosol] + Phosphate [cytosol] + Hexanesulfonate [cytosol]

32. Indoleacetaldehyde transport  extracellular
   Indole 3 acetaldehyde [cytosol] <-> Indole 3 acetaldehyde [extracellular space]

33. Isethionate transport via ABC system
   ATP [cytosol] + H2O [cytosol] + Isethionate [extracellular space] -> ADP [cytosol] + H+ [cytosol] + Phosphate [cytosol] + Isethionate [cytosol]

34. Potassium ABC transporter, EC 3.6.3.12
   ATP [cytosol] + H2O [cytosol] + Potassium [extracellular space] -> ADP [cytosol] + H+ [cytosol] + Potassium [cytosol] + Phosphate [cytosol]
   Genes: WP_027488175.1 and WP_027488176.1 and WP_027488177.1

35. Lactose transport via ABC system (import)
   ATP [cytosol] + H2O [cytosol] + Lactose [extracellular space] -> ADP [cytosol] + H+ [cytosol] + Lactose [cytosol] + Phosphate [cytosol]
   Genes: WP_027487380.1 and WP_027487381.1 and WP_027487462.1

36. L lysine transport out via proton antiport reversible
   L-Lysine [cytosol] + H+ [extracellular space] -> H+ [cytosol] + L-Lysine [extracellular space]
   Genes: WP_027486996.1

37. Maltose transport via ABC system, EC 3.6.3.19
   ATP [cytosol] + H2O [cytosol] + Maltose [extracellular space] -> ADP [cytosol] + H+ [cytosol] + Maltose [cytosol] + Phosphate [cytosol]
   Genes: WP_027487519.1 and WP_027487522.1 and WP_084268457.1

38. MALTHPabc
   ATP [cytosol] + H2O [cytosol] + Maltoheptaose [extracellular space] -> ADP [cytosol] + H+ [cytosol] + Maltoheptaose [cytosol] + Phosphate [cytosol]
   Genes: WP_027487519.1 and WP_027487522.1 and WP_084268457.1

39. Malate transport via diffusion (periplasm to cytosol)
   H+ [periplasm] + L-Malate [periplasm] <-> H+ [cytosol] + L-Malate [cytosol]

40. Mannotetraose transport via ABC transporter
   ATP [cytosol] + H2O [cytosol] + Mannotetraose [extracellular space] -> ADP [cytosol] + H+ [cytosol] + Phosphate [cytosol] + Mannotetraose [cytosol]

41. Melibiose transport via ABC system (import)
   ATP [cytosol] + H2O [cytosol] + Melibiose [extracellular space] -> ADP [cytosol] + H+ [cytosol] + Melibiose [cytosol] + Phosphate [cytosol]

42. Magnesium transport in/out via permease (no H+)
   Magnesium [extracellular space] -> Magnesium [cytosol]
   Genes: WP_027485999.1 or WP_027486395.1

43. Manganese transport in via proton symport
   H+ [extracellular space] + Mn2+ [extracellular space] -> H+ [cytosol] + Mn2+ [cytosol]
   Genes: WP_027486115.1

44. Nickel transport via ABC system, EC 3.6.3.24
   ATP [cytosol] + H2O [cytosol] + Nickel [extracellular space] -> ADP [cytosol] + H+ [cytosol] + Nickel [cytosol] + Phosphate [cytosol]

45. O-antigen unit (O5) translocase
   H+ [periplasm] + Undecaprenyl diphosphate galactose-rhamnose-mannose-abequose-acetyl [cytosol] -> H+ [cytosol] + Undecaprenyl diphosphate galactose-rhamnose-mannose-abequose-acetyl [periplasm]

46. O-antigen unit (O5) translocase
   Undecaprenyl diphosphate galactose-rhamnose-mannose-abequose-acetyl [periplasm] -> Undecaprenyl diphosphate galactose-rhamnose-mannose-abequose-acetyl [extracellular space]

47. Pdima translocase
   Phthiocerol dimycocerosate A (Mtb) [cytosol] -> Phthiocerol dimycocerosate A (Mtb) [extracellular space]

48. Phosphate transport via ABC system, EC 3.6.3.27
   ATP [cytosol] + H2O [cytosol] + Phosphate [extracellular space] -> ADP [cytosol] + H+ [cytosol] + 2 Phosphate [cytosol]
   Genes: WP_027486686.1 or (WP_027486686.1 and WP_027486687.1 and WP_027486688.1 and WP_027486689.1)

49. Putrescine transport via ABC system, EC 3.6.3.31
   ATP [cytosol] + H2O [cytosol] + Putrescine [extracellular space] -> ADP [cytosol] + H+ [cytosol] + Phosphate [cytosol] + Putrescine [cytosol]
   Genes: WP_027486823.1 and WP_027486824.1 and WP_027486825.1 and WP_027486826.1

50. D-ribose transport via ABC system, EC 3.6.3.17
   ATP [cytosol] + H2O [cytosol] + D-Ribose [extracellular space] -> ADP [cytosol] + H+ [cytosol] + Phosphate [cytosol] + D-Ribose [cytosol]
   Genes: (WP_027487519.1 and WP_027487522.1 and WP_084268457.1) or (WP_027487573.1 and WP_027487574.1 and WP_027487575.1 and WP_027487576.1)

51. L-rhamnose transport (ATP-dependent)
   ATP [cytosol] + H2O [cytosol] + L-Rhamnose [extracellular space] -> ADP [cytosol] + H+ [cytosol] + Phosphate [cytosol] + L-Rhamnose [cytosol]
   Genes: WP_027487784.1 and WP_027487785.1 and WP_027487786.1 and WP_027487819.1 and WP_037067913.1

52. SKMt2
   H+ [extracellular space] + Shikimate [extracellular space] <-> H+ [cytosol] + Shikimate [cytosol]
   Genes: WP_027488048.1

53. Sulfur diffusion
   Sulfur [extracellular space] <-> Sulfur [cytosol]
   Genes: none (spontaneous)

54. Sucrose ABC transporter (periplasm)
   ATP [cytosol] + H2O [cytosol] + Sucrose [periplasm] -> ADP [cytosol] + H+ [cytosol] + Phosphate [cytosol] + Sucrose [cytosol]
   Genes: WP_027486807.1 and WP_027486808.1 and WP_027487382.1 and WP_037066669.1

55. Sulfoacetate transport via ABC system
   ATP [cytosol] + H2O [cytosol] + Sulfoacetate [extracellular space] -> ADP [cytosol] + H+ [cytosol] + Phosphate [cytosol] + Sulfoacetate [cytosol]

56. Tartrate/succinate antiporter
   Succinate [cytosol] + L-tartrate [extracellular space] <-> L-tartrate [cytosol] + Succinate [extracellular space]

57. Thiamine transport via ABC system
   ATP [cytosol] + H2O [cytosol] + Thiamin [extracellular space] -> ADP [cytosol] + H+ [cytosol] + Phosphate [cytosol] + Thiamin [cytosol]
   Genes: WP_027487041.1 and WP_027487042.1 and WP_027487043.1

58. Uracil transport in via proton symport
   H+ [extracellular space] + Uracil [extracellular space] -> H+ [cytosol] + Uracil [cytosol]
   Genes: WP_027487532.1

59. D-xylose transport via ABC system
   ATP [cytosol] + H2O [cytosol] + D-Xylose [extracellular space] -> ADP [cytosol] + H+ [cytosol] + Phosphate [cytosol] + D-Xylose [cytosol]
   Genes: (WP_027487519.1 and WP_027487522.1 and WP_084268457.1) or (WP_027487799.1 and WP_027487800.1 and WP_027487801.1)

60. Zinc transport out via antiport
   Zinc [cytosol] + H+ [extracellular space] + Potassium [extracellular space] -> H+ [cytosol] + Potassium [cytosol] + Zinc [extracellular space]
   Genes: WP_027488792.1

Genes: WP_027487548.1, WP_027487607.1, WP_051558902.1, WP_084268459.1, WP_027488323.1, WP_027488792.1, WP_027489121.1, WP_027487109.1, WP_027486602.1, WP_027486852.1, WP_027488239.1, WP_027487370.1, WP_027486404.1, WP_027486525.1, WP_027487519.1, WP_027487522.1, WP_084268457.1, WP_027486064.1, WP_027488384.1, WP_027486249.1, WP_027486250.1, WP_027486251.1, WP_027486252.1, WP_027488666.1, WP_027488667.1, WP_027488668.1, WP_027488669.1, WP_027488175.1, WP_027488176.1, WP_027488177.1, WP_027487380.1, WP_027487381.1, WP_027487462.1, WP_027486996.1, WP_027485999.1, WP_027486395.1, WP_027486115.1, WP_027486686.1, WP_027486687.1, WP_027486688.1, WP_027486689.1, WP_027486823.1, WP_027486824.1, WP_027486825.1, WP_027486826.1, WP_027487573.1, WP_027487574.1, WP_027487575.1, WP_027487576.1, WP_027487784.1, WP_027487785.1, WP_027487786.1, WP_027487819.1, WP_037067913.1, WP_027488048.1, WP_027486807.1, WP_027486808.1, WP_027487382.1, WP_037066669.1, WP_027487041.1, WP_027487042.1, WP_027487043.1, WP_027487532.1, WP_027487799.1, WP_027487800.1, WP_027487801.1

Subsystem: Transport